A KEGG organism pathway
Organism: Pyrus communis (pear) (Eukaryotes > Plants > Eudicots > Rose family)
Genes are placed on KEGG's reference pathway by orthology. The organism may not use every step.
Only part of this genome's gene assignments is listed here.

Reaction sequence 1 (genes listed for only part of it):
1) Oxaloacetate + Acetyl-CoA <=> Citrate. Reaction R00351.
2) Citrate <=> Isocitrate. Reaction R01325 then R01900 or R01324.
3) Isocitrate => 2-Oxoglutarate. Isocitrate + NADP+ <=> Oxalosuccinate + NADPH + H+ (R01899, EC 1.1.1.42). Catalysed by isocitrate dehydrogenase: 137725259, 137739529, 137740860, CICDH (137749534). Then: Oxalosuccinate <=> 2-Oxoglutarate + CO2 (R00268, EC 1.1.1.42). Catalysed by isocitrate dehydrogenase: 137725259, 137739529, 137740860, CICDH. Alternatively: Isocitrate + NADP+ <=> 2-Oxoglutarate + CO2 + NADPH + H+ (R00267, EC 1.1.1.42). Catalysed by isocitrate dehydrogenase: 137725259, 137739529, 137740860, CICDH. Alternatively: Isocitrate + NAD+ <=> 2-Oxoglutarate + CO2 + NADH + H+ (R00709, EC 1.1.1.41). Catalysed by isocitrate dehydrogenase (NAD+): 137744987.

Further reactions:
- 2-Oxoglutarate + Thiamin diphosphate => 3-Carboxy-1-hydroxypropyl-ThPP. 2-Oxoglutarate + Thiamin diphosphate <=> 3-Carboxy-1-hydroxypropyl-ThPP + CO2 (R00621, EC 1.2.4.2). Catalysed by 2-oxoglutarate dehydrogenase E1 component: 137734936.
- 3-Carboxy-1-hydroxypropyl-ThPP + Enzyme N6-(lipoyl)lysine <=> [Dihydrolipoyllysine-residue succinyltransferase] S-succinyldihydrolipoyllysine + Thiamin diphosphate (R03316, EC 1.2.4.2). Catalysed by 2-oxoglutarate dehydrogenase E1 component: 137734936.
- [Dihydrolipoyllysine-residue succinyltransferase] S-succinyldihydrolipoyllysine <=> Succinyl-CoA + Enzyme N6-(dihydrolipoyl)lysine. Succinyl-CoA + Enzyme N6-(dihydrolipoyl)lysine <=> CoA + [Dihydrolipoyllysine-residue succinyltransferase] S-succinyldihydrolipoyllysine (R02570, EC 2.3.1.61). Catalysed by 2-oxoglutarate dehydrogenase E2 component (dihydrolipoamide succinyltransferase): 137739519.
- Succinate <=> Fumarate. Quinone + Succinate <=> Hydroquinone + Fumarate (R02164, EC 1.3.5.1). Catalysed by succinate dehydrogenase (ubiquinone) cytochrome b560 subunit: 137741293.
- Fumarate <=> (S)-Malate. (S)-Malate <=> Fumarate + H2O (R01082, EC 4.2.1.2). Catalysed by fumarate hydratase, class II: 137741703.
- (S)-Malate <=> Oxaloacetate. (S)-Malate + NAD+ <=> Oxaloacetate + NADH + H+ (R00342, EC 1.1.1.37). Catalysed by malate dehydrogenase: 137712724.
- Pyruvate + Thiamin diphosphate => 2-(alpha-Hydroxyethyl)thiamine diphosphate. Pyruvate + Thiamin diphosphate <=> 2-(alpha-Hydroxyethyl)thiamine diphosphate + CO2 (R00014, EC 1.2.4.1). Catalysed by pyruvate dehydrogenase E1 component subunit alpha: 137736944; pyruvate dehydrogenase E1 component subunit beta: 137731442, 137737393.
- 2-(alpha-Hydroxyethyl)thiamine diphosphate + Enzyme N6-(lipoyl)lysine <=> [Dihydrolipoyllysine-residue acetyltransferase] S-acetyldihydrolipoyllysine + Thiamin diphosphate (R03270, EC 1.2.4.1). Catalysed by pyruvate dehydrogenase E1 component subunit alpha: 137736944; pyruvate dehydrogenase E1 component subunit beta: 137731442, 137737393.
- [Dihydrolipoyllysine-residue acetyltransferase] S-acetyldihydrolipoyllysine <=> Acetyl-CoA + Enzyme N6-(dihydrolipoyl)lysine. Acetyl-CoA + Enzyme N6-(dihydrolipoyl)lysine <=> CoA + [Dihydrolipoyllysine-residue acetyltransferase] S-acetyldihydrolipoyllysine (R02569, EC 2.3.1.12). Catalysed by pyruvate dehydrogenase E2 component (dihydrolipoyllysine-residue acetyltransferase): 137733847, 137749572.
- Acetyl-CoA + Oxaloacetate <=> Citrate. ATP + Citrate + CoA <=> ADP + Orthophosphate + Acetyl-CoA + Oxaloacetate (R00352, EC 2.3.3.8). Catalysed by ATP citrate (pro-S)-lyase: 137730838.
- Oxaloacetate => Phosphoenolpyruvate. ATP + Oxaloacetate <=> ADP + Phosphoenolpyruvate + CO2 (R00341, EC 4.1.1.49). Catalysed by phosphoenolpyruvate carboxykinase (ATP): 137717337.

Name of this pathway: Citrate cycle (TCA cycle) - Pyrus communis (pear)
KEGG pathway pcox00020
Class: Metabolism > Carbohydrate metabolism

The citrate cycle (TCA cycle, Krebs cycle) is an important aerobic pathway for the final steps of the oxidation of carbohydrates and fatty acids. The cycle starts with acetyl-CoA, the activated form of acetate, derived from glycolysis and pyruvate oxidation for carbohydrates and from beta oxidation of fatty acids. The two-carbon acetyl group in acetyl-CoA is transferred to the four-carbon compound of oxaloacetate to form the six-carbon compound of citrate. In a series of reactions two carbons in citrate are oxidized to CO2 and the reaction pathway supplies NADH for use in the oxidative phosphorylation and other metabolic processes. The pathway also supplies important precursor metabolites including 2-oxoglutarate. At the end of the cycle the remaining four-carbon part is transformed back to oxaloacetate. According to the genome sequence data, many organisms seem to lack genes for the full cycle, but contain genes for specific segments.

Modules complete in this genome:
- Citrate cycle, first carbon oxidation, oxaloacetate => 2-oxoglutarate (M00010)
- Gluconeogenesis, oxaloacetate => fructose-6P (M00003)
